Organism: Bradyrhizobium centrolobii. Proteins placed by automatic annotation (unreviewed entries).

Other members. Genes: AYJ54_35955 (A0A176Y8Q4), AYJ54_04400 (A0A176YAL0)

Pathway: protein glycosylation (protein modification) in Bradyrhizobium centrolobii.
